TRIUR3_10045 targets (part 4 of 4)
Triticum urartu, PlantRegMap

Method: promoter scan with the factor's binding motif, no further support

Genes with the motif in their promoter, continued:
TRIUR3_17978, TRIUR3_08198, TRIUR3_19312, TRIUR3_28973, TRIUR3_21663, TRIUR3_32614, TRIUR3_06306, TRIUR3_34773, TRIUR3_00933, TRIUR3_20596, TRIUR3_31951, TRIUR3_27604, TRIUR3_25577, TRIUR3_20748, TRIUR3_33320, TRIUR3_00754, TRIUR3_10271, TRIUR3_23938, TRIUR3_02522, TRIUR3_04021, TRIUR3_01568, TRIUR3_33377, TRIUR3_04095, TRIUR3_16809, TRIUR3_34537,
TRIUR3_21578, TRIUR3_29525, TRIUR3_11694, TRIUR3_22103, TRIUR3_35349, TRIUR3_15945, TRIUR3_15410, TRIUR3_23199, TRIUR3_25777, TRIUR3_02121, TRIUR3_21640, TRIUR3_15353, TRIUR3_20574, TRIUR3_04986, TRIUR3_16614, TRIUR3_25401, TRIUR3_02249, TRIUR3_10792, TRIUR3_09394, TRIUR3_10282, TRIUR3_32144, TRIUR3_29906, TRIUR3_26553, TRIUR3_29536, TRIUR3_24699,
TRIUR3_18403, TRIUR3_15932, TRIUR3_02584, TRIUR3_12521, TRIUR3_30436, TRIUR3_07815, TRIUR3_22378, TRIUR3_21767, TRIUR3_18521, TRIUR3_18656, TRIUR3_11816, TRIUR3_28141, TRIUR3_28431, TRIUR3_32077, TRIUR3_04013, TRIUR3_20259, TRIUR3_34334, TRIUR3_04823, TRIUR3_20003, TRIUR3_20606, TRIUR3_25552, TRIUR3_27658, TRIUR3_06419, TRIUR3_01143, TRIUR3_32702,
TRIUR3_24141, TRIUR3_12943, TRIUR3_18064, TRIUR3_35190, TRIUR3_15199, TRIUR3_07096, TRIUR3_04430, TRIUR3_23550, TRIUR3_13756, TRIUR3_21742, TRIUR3_19671, TRIUR3_29631, TRIUR3_00776, TRIUR3_31071, TRIUR3_20021, TRIUR3_06470, TRIUR3_29173, TRIUR3_30533, TRIUR3_18209, TRIUR3_32739, TRIUR3_29389, TRIUR3_10681, TRIUR3_01444, TRIUR3_07824, TRIUR3_07673,
TRIUR3_11073, TRIUR3_07263, TRIUR3_01576, TRIUR3_21229, TRIUR3_25028, TRIUR3_02217, TRIUR3_09599, TRIUR3_00134, TRIUR3_11932, TRIUR3_17090, TRIUR3_10921, TRIUR3_18278, TRIUR3_26583, TRIUR3_14013, TRIUR3_25637, TRIUR3_20014, TRIUR3_06361, TRIUR3_02124, TRIUR3_00689, TRIUR3_13227, TRIUR3_09242, TRIUR3_33476, TRIUR3_27755, TRIUR3_33006, TRIUR3_04705,
TRIUR3_05285, TRIUR3_14589, TRIUR3_17695, TRIUR3_15360, TRIUR3_26711, TRIUR3_27803, TRIUR3_00894, TRIUR3_03907, TRIUR3_27502, TRIUR3_13732, TRIUR3_27620, TRIUR3_19344, TRIUR3_19753, TRIUR3_33831, TRIUR3_19459, TRIUR3_31919, TRIUR3_18752, TRIUR3_10308, TRIUR3_32346, TRIUR3_23882, TRIUR3_25191, TRIUR3_26868, TRIUR3_09486, TRIUR3_07625, TRIUR3_30021,
TRIUR3_22030, TRIUR3_09567, TRIUR3_17905, EPlTURG00000001479, TRIUR3_00306, TRIUR3_12677, TRIUR3_25141, TRIUR3_21196, TRIUR3_09892, TRIUR3_20039, EPlTURG00000000903, TRIUR3_09857, TRIUR3_05265, TRIUR3_27145, TRIUR3_20001, TRIUR3_15516, TRIUR3_20401, TRIUR3_35296, TRIUR3_28948, TRIUR3_29902, TRIUR3_01317, TRIUR3_27833, TRIUR3_17408, TRIUR3_06945, TRIUR3_02253,
TRIUR3_00892, TRIUR3_32414, TRIUR3_00319, TRIUR3_20469, TRIUR3_10450, TRIUR3_11625, TRIUR3_16074, TRIUR3_33845, TRIUR3_02489, TRIUR3_28684, TRIUR3_26532, TRIUR3_33829, TRIUR3_17382, TRIUR3_19422, TRIUR3_16266, TRIUR3_24812, TRIUR3_31625, EPlTURG00000000888, TRIUR3_28828, TRIUR3_13012, TRIUR3_28895, TRIUR3_20849, TRIUR3_12066, TRIUR3_32732, TRIUR3_25330,
TRIUR3_18540, TRIUR3_35292, TRIUR3_13557, TRIUR3_08209, TRIUR3_10210, TRIUR3_10107, EPlTURG00000000350, TRIUR3_28635, TRIUR3_18973, TRIUR3_12423, TRIUR3_21457, TRIUR3_10399, TRIUR3_25821, TRIUR3_21804, TRIUR3_09175, TRIUR3_29470, TRIUR3_29678, EPlTURG00000000656, TRIUR3_09433, TRIUR3_23441, TRIUR3_22547, TRIUR3_11307, TRIUR3_20599, TRIUR3_24744, TRIUR3_27166,
TRIUR3_18420, TRIUR3_19780, TRIUR3_30448, TRIUR3_01513, TRIUR3_34087, TRIUR3_29767, TRIUR3_26118, TRIUR3_11978, TRIUR3_22156, TRIUR3_02443, TRIUR3_27153, TRIUR3_26972, TRIUR3_21725, TRIUR3_04424, TRIUR3_24845, TRIUR3_02299, TRIUR3_32166, TRIUR3_19412, TRIUR3_17136, TRIUR3_30834, TRIUR3_02107, TRIUR3_08704, TRIUR3_01964, TRIUR3_00632, TRIUR3_29045,
TRIUR3_33362, TRIUR3_03178, TRIUR3_06030, TRIUR3_08674, TRIUR3_02242, TRIUR3_06661, TRIUR3_01000, TRIUR3_16724, TRIUR3_02194, TRIUR3_15416, TRIUR3_09856, TRIUR3_04218, TRIUR3_09081, TRIUR3_04040, TRIUR3_11158, TRIUR3_10876, TRIUR3_03318, TRIUR3_10360, TRIUR3_12418, TRIUR3_31783, TRIUR3_33110, TRIUR3_33337, TRIUR3_26516, TRIUR3_20284, TRIUR3_23893,
TRIUR3_00772, TRIUR3_11873, TRIUR3_09294, TRIUR3_02091, TRIUR3_12047, TRIUR3_20392, TRIUR3_31905, TRIUR3_27509, TRIUR3_24177, TRIUR3_00954, TRIUR3_01283, TRIUR3_01244, TRIUR3_00133, TRIUR3_20435, TRIUR3_16880, TRIUR3_10154, TRIUR3_04138, TRIUR3_20769, TRIUR3_26084, TRIUR3_29680, TRIUR3_13711, TRIUR3_00812, TRIUR3_30822, TRIUR3_17844, TRIUR3_31567,
TRIUR3_17785, TRIUR3_22621, TRIUR3_01102, TRIUR3_00013, TRIUR3_04618, TRIUR3_05862, TRIUR3_30174, TRIUR3_13723, TRIUR3_02615, TRIUR3_10040, TRIUR3_04531, TRIUR3_20120, TRIUR3_34772, TRIUR3_30750, TRIUR3_34928, TRIUR3_32442, TRIUR3_18366, TRIUR3_29626, TRIUR3_15810, TRIUR3_13055, TRIUR3_13114, TRIUR3_23348, TRIUR3_07907, TRIUR3_17641, TRIUR3_07953,
TRIUR3_17607, TRIUR3_19151, TRIUR3_00601, TRIUR3_24848, TRIUR3_08287, TRIUR3_25760, TRIUR3_26110, TRIUR3_26627, TRIUR3_34139, TRIUR3_34147, TRIUR3_00701, TRIUR3_06801, TRIUR3_07873, TRIUR3_11796, TRIUR3_09762, TRIUR3_22271, TRIUR3_21445, TRIUR3_05710, TRIUR3_26214, TRIUR3_20251, TRIUR3_21110, TRIUR3_26844, TRIUR3_11351, TRIUR3_28518, TRIUR3_08576,
TRIUR3_30080, TRIUR3_14112, TRIUR3_16084, TRIUR3_23830, TRIUR3_04184, TRIUR3_30866, TRIUR3_27617, TRIUR3_03735, TRIUR3_29096, TRIUR3_28930, TRIUR3_18006, TRIUR3_30517, TRIUR3_03759, TRIUR3_09427, TRIUR3_30491, TRIUR3_03645, TRIUR3_02463, TRIUR3_13097, TRIUR3_07137, TRIUR3_22397, TRIUR3_32054, TRIUR3_02973, TRIUR3_25848, TRIUR3_01613, TRIUR3_17107,
TRIUR3_32432, TRIUR3_11504, TRIUR3_31857, EPlTURG00000000824, TRIUR3_28976, TRIUR3_33284, TRIUR3_32814, TRIUR3_10931, TRIUR3_07192, TRIUR3_14114, TRIUR3_01680, TRIUR3_18552, TRIUR3_14110, TRIUR3_02164, TRIUR3_14714, TRIUR3_32760, TRIUR3_12562, TRIUR3_27551, TRIUR3_34453, TRIUR3_07454, TRIUR3_11511, TRIUR3_03382, TRIUR3_12310, TRIUR3_33729, TRIUR3_04081,
TRIUR3_33806, TRIUR3_04077, TRIUR3_30831, TRIUR3_33384, TRIUR3_34855, TRIUR3_30886, TRIUR3_12780, TRIUR3_22984, EPlTURG00000001467, TRIUR3_02789, TRIUR3_26038, TRIUR3_12911, TRIUR3_11297, TRIUR3_01652, TRIUR3_10961, TRIUR3_28196, TRIUR3_20991, TRIUR3_31014, TRIUR3_19923, TRIUR3_17665, TRIUR3_30270, TRIUR3_32224, TRIUR3_15372, TRIUR3_02836, TRIUR3_01298,
TRIUR3_17891, TRIUR3_00011, TRIUR3_20961, TRIUR3_22149, TRIUR3_01193, TRIUR3_17626, TRIUR3_15388, TRIUR3_21733, EPlTURG00000001845, TRIUR3_00476, TRIUR3_06094, TRIUR3_08074, TRIUR3_03078, TRIUR3_12872, TRIUR3_13141, TRIUR3_15846, TRIUR3_31316, TRIUR3_08848, TRIUR3_08636, TRIUR3_09267, TRIUR3_14145, TRIUR3_33705, TRIUR3_32930, EPlTURG00000000696, TRIUR3_06910,
TRIUR3_24170, TRIUR3_06616, TRIUR3_08595, TRIUR3_00607, TRIUR3_22802, TRIUR3_25432, TRIUR3_29571, TRIUR3_32711, TRIUR3_10201, TRIUR3_20417, TRIUR3_03631, TRIUR3_33407, TRIUR3_01456, TRIUR3_33333, TRIUR3_03072, TRIUR3_12291, TRIUR3_22608, TRIUR3_20138, TRIUR3_35095, TRIUR3_31965, TRIUR3_09764, TRIUR3_07107, TRIUR3_21840, TRIUR3_10149, TRIUR3_28932,
TRIUR3_09186, TRIUR3_25662, TRIUR3_15253, TRIUR3_25435, TRIUR3_13309, TRIUR3_12191, TRIUR3_12405, TRIUR3_20621, TRIUR3_19892, TRIUR3_14121, TRIUR3_18859, TRIUR3_21811, TRIUR3_21211, TRIUR3_12787, TRIUR3_28026, TRIUR3_21892, TRIUR3_33224, TRIUR3_25489, TRIUR3_19560, TRIUR3_07132, TRIUR3_00215, TRIUR3_27107, TRIUR3_17629, TRIUR3_05542, TRIUR3_04732,
TRIUR3_23549, TRIUR3_31782, TRIUR3_24700, TRIUR3_22701, TRIUR3_06878, TRIUR3_05759, TRIUR3_12614, TRIUR3_17527, TRIUR3_27510, TRIUR3_26641, TRIUR3_23788, TRIUR3_09769, TRIUR3_03503, TRIUR3_02692, TRIUR3_06717, TRIUR3_26880, TRIUR3_06041, TRIUR3_31678, TRIUR3_08174, TRIUR3_01867, TRIUR3_10945, TRIUR3_06248, TRIUR3_03555, TRIUR3_25472, TRIUR3_18657,
TRIUR3_00346, TRIUR3_17404, TRIUR3_03351, TRIUR3_34391, TRIUR3_30049, TRIUR3_17473, TRIUR3_07706, TRIUR3_20869, TRIUR3_01890, TRIUR3_00913, TRIUR3_30238, TRIUR3_22894, TRIUR3_33622, TRIUR3_10493, TRIUR3_07332, TRIUR3_12969, TRIUR3_02117, TRIUR3_23507, TRIUR3_18612, TRIUR3_21504, TRIUR3_26919, TRIUR3_33613, TRIUR3_12109, TRIUR3_06415, TRIUR3_29892,
TRIUR3_01151, TRIUR3_18849, TRIUR3_31225, TRIUR3_34225, TRIUR3_22632, TRIUR3_25404, TRIUR3_31229, TRIUR3_30285, TRIUR3_13228, TRIUR3_31479, TRIUR3_10226, TRIUR3_32816, TRIUR3_08037, TRIUR3_09787, TRIUR3_26611, TRIUR3_34727, TRIUR3_13469, TRIUR3_30775, TRIUR3_28977, TRIUR3_12697, TRIUR3_02320, TRIUR3_12205, TRIUR3_11115, TRIUR3_00428, TRIUR3_09235,
TRIUR3_17506, TRIUR3_30705, TRIUR3_00633, TRIUR3_26592, TRIUR3_08014, TRIUR3_03205, TRIUR3_29959, TRIUR3_27749, TRIUR3_00983, TRIUR3_19523, TRIUR3_23629, TRIUR3_32836, TRIUR3_17510, TRIUR3_25054, TRIUR3_26665, TRIUR3_27666, TRIUR3_04397, TRIUR3_35048, TRIUR3_30108, TRIUR3_27291, TRIUR3_30160, TRIUR3_08511, TRIUR3_24541, TRIUR3_12516, TRIUR3_32205,
TRIUR3_22622, TRIUR3_14017, TRIUR3_21876, TRIUR3_27443, TRIUR3_16508, TRIUR3_24190, TRIUR3_05443, TRIUR3_03525, TRIUR3_03550, TRIUR3_30302, TRIUR3_15537, TRIUR3_11606, TRIUR3_04410, TRIUR3_17050, TRIUR3_11724, TRIUR3_04864, TRIUR3_31387, TRIUR3_02745, TRIUR3_01303, TRIUR3_32242, TRIUR3_01501, TRIUR3_22225, TRIUR3_15574, TRIUR3_25815, TRIUR3_01910,
TRIUR3_01232, TRIUR3_20872, TRIUR3_07723, TRIUR3_34360, TRIUR3_34412, TRIUR3_23503, TRIUR3_12268, TRIUR3_03389, TRIUR3_23556, TRIUR3_01282, TRIUR3_18572, TRIUR3_33145, TRIUR3_01713, TRIUR3_13777, TRIUR3_16525, TRIUR3_00236, TRIUR3_14785, TRIUR3_04111, TRIUR3_15384, TRIUR3_31369, TRIUR3_06034, TRIUR3_06488, TRIUR3_16981, TRIUR3_12997, TRIUR3_06090,
TRIUR3_09898, TRIUR3_26464, TRIUR3_07449, TRIUR3_04225, TRIUR3_27406, TRIUR3_31753, TRIUR3_13072, TRIUR3_07717, TRIUR3_08142, TRIUR3_25733, TRIUR3_14528, TRIUR3_06981, TRIUR3_17522, TRIUR3_29620, TRIUR3_17205, TRIUR3_27375, TRIUR3_35178, TRIUR3_19657, TRIUR3_34008, TRIUR3_04454, TRIUR3_07819, TRIUR3_27110, TRIUR3_32888, TRIUR3_30510, TRIUR3_06919,
TRIUR3_02669, TRIUR3_29724, TRIUR3_23433, TRIUR3_27891, TRIUR3_26719, TRIUR3_14353, TRIUR3_33682, TRIUR3_24740, TRIUR3_06063, TRIUR3_00848, TRIUR3_21027, TRIUR3_27103, TRIUR3_25430, TRIUR3_19564, TRIUR3_23910, TRIUR3_31637, TRIUR3_10468, TRIUR3_08239, TRIUR3_26014, TRIUR3_12314, TRIUR3_18791, TRIUR3_24017, TRIUR3_32589, EPlTURG00000000149, TRIUR3_11741,
TRIUR3_31952, TRIUR3_03239, TRIUR3_30816, TRIUR3_19361, TRIUR3_09756, TRIUR3_34985, TRIUR3_33814, TRIUR3_27230, TRIUR3_05292, TRIUR3_20364, EPlTURG00000002360, TRIUR3_10022, TRIUR3_07886, TRIUR3_06502, TRIUR3_21342, TRIUR3_12926, TRIUR3_01676, TRIUR3_31255, TRIUR3_33342, TRIUR3_25718, TRIUR3_35260, TRIUR3_25525, TRIUR3_15366, TRIUR3_30248, TRIUR3_25864,
TRIUR3_06343, TRIUR3_06739, TRIUR3_20303, TRIUR3_27970, TRIUR3_30226, TRIUR3_09488, TRIUR3_28707, TRIUR3_09307, TRIUR3_15591, TRIUR3_06694, TRIUR3_28410, TRIUR3_28505, TRIUR3_05738, TRIUR3_18166, TRIUR3_13961, TRIUR3_07770, TRIUR3_30061, TRIUR3_25679, TRIUR3_23173, TRIUR3_12375, TRIUR3_04086, TRIUR3_32055, TRIUR3_13442, TRIUR3_13441, TRIUR3_29366,
TRIUR3_19004, TRIUR3_27558, TRIUR3_20534, TRIUR3_17552, TRIUR3_30362, TRIUR3_32174, TRIUR3_03453, TRIUR3_07379, TRIUR3_17653, TRIUR3_17095, TRIUR3_03286, TRIUR3_05133, TRIUR3_21813, TRIUR3_03238, TRIUR3_10661, TRIUR3_09162, TRIUR3_33779, TRIUR3_21449, TRIUR3_23089, TRIUR3_33671, TRIUR3_00643, TRIUR3_33355, TRIUR3_10155, TRIUR3_18114, TRIUR3_20051,
TRIUR3_26555, TRIUR3_09066, TRIUR3_21435, TRIUR3_07252, TRIUR3_00709, TRIUR3_29750, TRIUR3_29304, TRIUR3_30871, TRIUR3_26327, TRIUR3_06001, TRIUR3_06736, TRIUR3_14192, TRIUR3_15531, TRIUR3_09802, TRIUR3_01219, TRIUR3_15527, TRIUR3_24182, TRIUR3_24548, TRIUR3_17759, TRIUR3_21082, TRIUR3_11391, TRIUR3_18276, TRIUR3_10832, TRIUR3_05625, TRIUR3_33801,
TRIUR3_29433, TRIUR3_21522, TRIUR3_31623, TRIUR3_25615, TRIUR3_12712, TRIUR3_26029, TRIUR3_25828, TRIUR3_16619, TRIUR3_27665, EPlTURG00000000730, EPlTURG00000000575, TRIUR3_11769, TRIUR3_28048, TRIUR3_20901, TRIUR3_33436, TRIUR3_01124, TRIUR3_24963, TRIUR3_33788, TRIUR3_32369, TRIUR3_20611, TRIUR3_11972, TRIUR3_16762, TRIUR3_20526, TRIUR3_30393, TRIUR3_14041,
TRIUR3_05367, TRIUR3_02782, TRIUR3_30979, TRIUR3_20386, TRIUR3_29744, TRIUR3_34240, TRIUR3_17529, TRIUR3_03437, TRIUR3_17462, TRIUR3_26595, TRIUR3_20256, TRIUR3_08023, TRIUR3_22871, TRIUR3_15294, TRIUR3_02479, TRIUR3_26600, TRIUR3_07422, TRIUR3_27734, TRIUR3_24925, TRIUR3_15604, TRIUR3_21406, TRIUR3_01378, TRIUR3_20007, TRIUR3_25307, TRIUR3_12622,
TRIUR3_14434, TRIUR3_34786, TRIUR3_17542, TRIUR3_33757, TRIUR3_27507, TRIUR3_35258, TRIUR3_30731, TRIUR3_24493, TRIUR3_02105, TRIUR3_21098, TRIUR3_19046, TRIUR3_17198, TRIUR3_25413, TRIUR3_29986, TRIUR3_26619, TRIUR3_20274, TRIUR3_23975, TRIUR3_28722, TRIUR3_33533, TRIUR3_34349, TRIUR3_30218, TRIUR3_07431, TRIUR3_24817, TRIUR3_07558, TRIUR3_32121,
TRIUR3_13818, TRIUR3_27236, TRIUR3_25139, TRIUR3_21174, TRIUR3_17453, TRIUR3_18840, TRIUR3_01344, TRIUR3_12647, TRIUR3_07167, TRIUR3_19187, TRIUR3_05388, TRIUR3_00644, TRIUR3_29461, TRIUR3_24917, TRIUR3_13224, TRIUR3_09533, TRIUR3_27569, TRIUR3_11525, TRIUR3_32272, TRIUR3_15467, TRIUR3_09201, TRIUR3_31790, TRIUR3_34011, TRIUR3_08479, TRIUR3_18594,
TRIUR3_28726, TRIUR3_19156, TRIUR3_33416, TRIUR3_07456, TRIUR3_15926, TRIUR3_04692, TRIUR3_12100, TRIUR3_30809, TRIUR3_14456, TRIUR3_21158, TRIUR3_06825, TRIUR3_12769, TRIUR3_25428, TRIUR3_08954, TRIUR3_31208, TRIUR3_15594, TRIUR3_31501, TRIUR3_17048, TRIUR3_32901, TRIUR3_06757, TRIUR3_32883, TRIUR3_07535, TRIUR3_03698, TRIUR3_19101, TRIUR3_31935,
TRIUR3_07887, TRIUR3_24198, TRIUR3_12009, TRIUR3_03276, TRIUR3_26921, TRIUR3_15875, TRIUR3_27460, TRIUR3_15177, TRIUR3_25635, TRIUR3_04886, TRIUR3_09768, TRIUR3_33469, TRIUR3_13825, TRIUR3_01299, TRIUR3_30230, TRIUR3_01530, TRIUR3_01437, TRIUR3_33040, TRIUR3_31203, TRIUR3_07868, TRIUR3_22849, TRIUR3_18625, TRIUR3_07811, TRIUR3_26437, TRIUR3_14969,
TRIUR3_16327, TRIUR3_33794, EPlTURG00000001832, TRIUR3_29442, TRIUR3_30253, TRIUR3_23005, TRIUR3_25548, TRIUR3_15184, TRIUR3_35075, TRIUR3_10148, TRIUR3_19703, TRIUR3_29061, TRIUR3_01663, TRIUR3_13939, TRIUR3_05312, TRIUR3_17340, TRIUR3_33115, TRIUR3_12568, TRIUR3_30384, TRIUR3_23486, TRIUR3_02179, TRIUR3_34062, TRIUR3_11902, EPlTURG00000001705, TRIUR3_20827,
TRIUR3_16583, TRIUR3_29403, TRIUR3_05017, TRIUR3_07184, TRIUR3_03482, TRIUR3_01157, TRIUR3_06568, TRIUR3_05051, TRIUR3_02324, TRIUR3_05180, TRIUR3_17755, TRIUR3_13840, TRIUR3_04373, TRIUR3_34821, TRIUR3_19434, TRIUR3_11057, TRIUR3_01420, TRIUR3_11649, TRIUR3_10936, TRIUR3_14996, TRIUR3_25184, TRIUR3_29596, TRIUR3_01158, TRIUR3_34145, TRIUR3_27692,
TRIUR3_17947, TRIUR3_28272, TRIUR3_23318, TRIUR3_30768, TRIUR3_16028, TRIUR3_32927, TRIUR3_22733, TRIUR3_00455, TRIUR3_11849, TRIUR3_30721, TRIUR3_34762, TRIUR3_05094, TRIUR3_31044, TRIUR3_16064, TRIUR3_24871, TRIUR3_07666, TRIUR3_28940, TRIUR3_11440, TRIUR3_09810, TRIUR3_21120, TRIUR3_31509, TRIUR3_25110, TRIUR3_30143, TRIUR3_05990, TRIUR3_16100,
TRIUR3_26092, TRIUR3_16013, TRIUR3_07511, TRIUR3_19691, TRIUR3_15973, TRIUR3_07952, TRIUR3_21729, TRIUR3_02490, TRIUR3_14762, TRIUR3_01433, TRIUR3_22683, TRIUR3_17811, TRIUR3_16678, TRIUR3_20699, TRIUR3_35076, TRIUR3_20444, TRIUR3_06593, TRIUR3_30827, TRIUR3_33076, TRIUR3_22588, TRIUR3_03749, TRIUR3_11107, TRIUR3_13472, TRIUR3_24518, TRIUR3_09482,
TRIUR3_29512, TRIUR3_26020, TRIUR3_25408, TRIUR3_21990, TRIUR3_34787, TRIUR3_03181, TRIUR3_30515, TRIUR3_27327, TRIUR3_08061, TRIUR3_06042, TRIUR3_28811, TRIUR3_21553, TRIUR3_22200, TRIUR3_01261, TRIUR3_31336, TRIUR3_32039, TRIUR3_32983, TRIUR3_20657, TRIUR3_04561, TRIUR3_23118, EPlTURG00000000425, TRIUR3_09826, TRIUR3_17882, TRIUR3_19814, TRIUR3_15986,
TRIUR3_23602, TRIUR3_18666, TRIUR3_11698, TRIUR3_35424, TRIUR3_26862, TRIUR3_28191, TRIUR3_00881, TRIUR3_26005, TRIUR3_09828, TRIUR3_02938, TRIUR3_13802, EPlTURG00000000333, TRIUR3_02725, TRIUR3_25425, TRIUR3_05568, TRIUR3_30675, TRIUR3_26027, TRIUR3_27602, TRIUR3_06206, TRIUR3_28682, TRIUR3_08965, TRIUR3_03130, TRIUR3_04754, TRIUR3_18438, TRIUR3_01121,
TRIUR3_16742, TRIUR3_04887, EPlTURG00000002669, TRIUR3_34286, TRIUR3_11512, TRIUR3_02135, TRIUR3_08737, TRIUR3_07254, TRIUR3_24544, TRIUR3_07804, TRIUR3_13033, TRIUR3_12316, TRIUR3_27356, TRIUR3_25053, TRIUR3_09001, TRIUR3_04472, TRIUR3_23054, TRIUR3_27689, TRIUR3_08434, EPlTURG00000002527, TRIUR3_00463, TRIUR3_08517, TRIUR3_26306, TRIUR3_15459, TRIUR3_27901,
TRIUR3_34848, TRIUR3_12014, TRIUR3_15603, TRIUR3_17668, TRIUR3_09166, TRIUR3_03307, TRIUR3_09093, TRIUR3_15570, TRIUR3_33319, TRIUR3_12828, TRIUR3_21740, TRIUR3_14493, TRIUR3_26336, TRIUR3_05060, TRIUR3_10460, TRIUR3_26111, TRIUR3_20768, TRIUR3_21744, TRIUR3_26543, TRIUR3_00546, TRIUR3_26798, TRIUR3_08603, TRIUR3_17182, TRIUR3_33116, TRIUR3_09926,
TRIUR3_09111, TRIUR3_02348, TRIUR3_31030, TRIUR3_29224, TRIUR3_03022, TRIUR3_31760, TRIUR3_22323, TRIUR3_05619, TRIUR3_09477, TRIUR3_04063, TRIUR3_30019, EPlTURG00000002079, TRIUR3_02573, TRIUR3_01153, TRIUR3_31031, TRIUR3_27018, TRIUR3_03350, TRIUR3_28674, TRIUR3_30401, TRIUR3_04911, TRIUR3_08956, TRIUR3_04554, TRIUR3_33431, TRIUR3_34490, TRIUR3_17960,
TRIUR3_07145, TRIUR3_35438, TRIUR3_24587, TRIUR3_21338, TRIUR3_15539, TRIUR3_31023, TRIUR3_28650, TRIUR3_12549, TRIUR3_20026, TRIUR3_29978, TRIUR3_05304, TRIUR3_18610, TRIUR3_02636, TRIUR3_08736, TRIUR3_27563, TRIUR3_10525, TRIUR3_08111, TRIUR3_19877, TRIUR3_03893, TRIUR3_33340, TRIUR3_23202, TRIUR3_28601, TRIUR3_01073, TRIUR3_15843, TRIUR3_20830,
TRIUR3_18745, TRIUR3_31995, TRIUR3_22590, EPlTURG00000001696, TRIUR3_23619, TRIUR3_09045, TRIUR3_23419, TRIUR3_25067, TRIUR3_21728, TRIUR3_10365, TRIUR3_32441, TRIUR3_33544, TRIUR3_18094, TRIUR3_04670, TRIUR3_07039, TRIUR3_17464, TRIUR3_15497, TRIUR3_17420, TRIUR3_23429, TRIUR3_22128, TRIUR3_30419, TRIUR3_32401, TRIUR3_23124, EPlTURG00000000050, TRIUR3_23837,
TRIUR3_16565, TRIUR3_33181, TRIUR3_07697, TRIUR3_03578, TRIUR3_22966, TRIUR3_13622, TRIUR3_21913, TRIUR3_33117, TRIUR3_15221, TRIUR3_11163, TRIUR3_07127, TRIUR3_23409, TRIUR3_34154, TRIUR3_16765, TRIUR3_03219, TRIUR3_10856, TRIUR3_13354, TRIUR3_16495, TRIUR3_17996, TRIUR3_15667, TRIUR3_12912, TRIUR3_29473, TRIUR3_12561, TRIUR3_00814, TRIUR3_13919,
TRIUR3_34184, TRIUR3_02942, TRIUR3_16560, TRIUR3_29939, TRIUR3_00179, TRIUR3_18053, TRIUR3_30152, EPlTURG00000001725, TRIUR3_16964, TRIUR3_34218, TRIUR3_06866, TRIUR3_11464, TRIUR3_23092, TRIUR3_11455, TRIUR3_15135, TRIUR3_13063, TRIUR3_26102, TRIUR3_08386, TRIUR3_23777, TRIUR3_06025, TRIUR3_20335, TRIUR3_18273, TRIUR3_31109, TRIUR3_07607, TRIUR3_04209,
TRIUR3_19906, TRIUR3_28645, TRIUR3_35303, TRIUR3_05806, TRIUR3_02991, TRIUR3_12923, TRIUR3_33254, TRIUR3_17067, TRIUR3_12869, TRIUR3_35407, TRIUR3_25004, TRIUR3_27993, TRIUR3_29037, TRIUR3_30942, TRIUR3_22580, TRIUR3_04142, TRIUR3_07287, TRIUR3_13098, TRIUR3_11553, TRIUR3_24550, TRIUR3_07727, TRIUR3_02385, TRIUR3_02972, TRIUR3_24884, TRIUR3_10333,
TRIUR3_30112, TRIUR3_13564, TRIUR3_04891, TRIUR3_03490, TRIUR3_05675, TRIUR3_02228, TRIUR3_32896, TRIUR3_34141, TRIUR3_10102, TRIUR3_04391, TRIUR3_04242, TRIUR3_09887, TRIUR3_18636, TRIUR3_05122, TRIUR3_06056, TRIUR3_17042, TRIUR3_17778, TRIUR3_02195, TRIUR3_19461, TRIUR3_31480, TRIUR3_16472, TRIUR3_23321, TRIUR3_10841, TRIUR3_29370, TRIUR3_12642,
TRIUR3_14338, TRIUR3_18201, TRIUR3_02801, TRIUR3_34525, TRIUR3_13652, TRIUR3_03554, TRIUR3_27252, EPlTURG00000001572, TRIUR3_20339, TRIUR3_01117, TRIUR3_06566, TRIUR3_30367, TRIUR3_13949, TRIUR3_28926, TRIUR3_29089, TRIUR3_32407, TRIUR3_09491, TRIUR3_09322, TRIUR3_12890, TRIUR3_12704, TRIUR3_14903, TRIUR3_10103, TRIUR3_23263, TRIUR3_02178, TRIUR3_35433,
TRIUR3_13665, TRIUR3_25361, TRIUR3_13300, TRIUR3_09158, TRIUR3_34579, TRIUR3_09092, TRIUR3_10968, TRIUR3_26008, TRIUR3_09681, TRIUR3_17877, TRIUR3_06846, TRIUR3_30329, TRIUR3_27618, TRIUR3_29377, TRIUR3_17195, TRIUR3_26301, TRIUR3_31633, TRIUR3_25902, EPlTURG00000000748, TRIUR3_25654, TRIUR3_03682, TRIUR3_16764, TRIUR3_08892, TRIUR3_22853, TRIUR3_25311,
TRIUR3_19199, TRIUR3_12075, TRIUR3_25569, TRIUR3_10288, TRIUR3_31325, TRIUR3_31315, TRIUR3_23643, TRIUR3_32692, TRIUR3_13028, TRIUR3_25154, TRIUR3_05331, TRIUR3_04167, TRIUR3_04076, TRIUR3_27182, TRIUR3_19039, TRIUR3_05402, TRIUR3_17200, TRIUR3_20473, TRIUR3_11041, TRIUR3_15744, TRIUR3_03173, TRIUR3_15079, TRIUR3_14263, TRIUR3_27275, TRIUR3_23317,
TRIUR3_28862, TRIUR3_07226, TRIUR3_10350, TRIUR3_27499, TRIUR3_20795, TRIUR3_30106, TRIUR3_33269, TRIUR3_02187, TRIUR3_28097, TRIUR3_33906, TRIUR3_10396, TRIUR3_18491, TRIUR3_05788, TRIUR3_24442, TRIUR3_10012, TRIUR3_31401, TRIUR3_31224, TRIUR3_21402, TRIUR3_21989, TRIUR3_31404, TRIUR3_34987, TRIUR3_12161, TRIUR3_01982, TRIUR3_24058, TRIUR3_23701,
TRIUR3_01948, TRIUR3_21652, TRIUR3_12372, TRIUR3_10857, TRIUR3_27735, TRIUR3_18711, TRIUR3_10069, TRIUR3_22555, TRIUR3_06377, TRIUR3_13061, TRIUR3_23731, TRIUR3_28933, TRIUR3_10332, TRIUR3_30683, TRIUR3_24844, TRIUR3_26559, TRIUR3_20362, TRIUR3_05903, TRIUR3_04392, TRIUR3_03395, TRIUR3_12809, TRIUR3_32553, TRIUR3_29222, TRIUR3_07390, TRIUR3_29127,
TRIUR3_13496, TRIUR3_09939, TRIUR3_02227, TRIUR3_12122, TRIUR3_12709, TRIUR3_17815, TRIUR3_27552, TRIUR3_26045, TRIUR3_13463, TRIUR3_32722, TRIUR3_29208, TRIUR3_26417, TRIUR3_22937, TRIUR3_14156, TRIUR3_17192, TRIUR3_03970, TRIUR3_08958, EPlTURG00000002545, TRIUR3_12045, TRIUR3_07065, TRIUR3_23591, TRIUR3_21629, TRIUR3_17228, TRIUR3_20503, TRIUR3_11466,
TRIUR3_16275, TRIUR3_08731, TRIUR3_23979, TRIUR3_20911, TRIUR3_00653, TRIUR3_01139, TRIUR3_22230, TRIUR3_17897, TRIUR3_09823, TRIUR3_32351, TRIUR3_18749, TRIUR3_10986, TRIUR3_30832, TRIUR3_25656, EPlTURG00000002646, TRIUR3_20496, TRIUR3_24280, TRIUR3_09185, TRIUR3_07473, TRIUR3_15793, TRIUR3_21145, TRIUR3_27704, TRIUR3_31582, TRIUR3_32328, TRIUR3_02707,
TRIUR3_11611, TRIUR3_06353, TRIUR3_30646, TRIUR3_35263, TRIUR3_32561, TRIUR3_20867, TRIUR3_14743, TRIUR3_03439, TRIUR3_03929, TRIUR3_34063, TRIUR3_08825, TRIUR3_14046, TRIUR3_12367, TRIUR3_29899, TRIUR3_11256, TRIUR3_26354, TRIUR3_21963, TRIUR3_33986, TRIUR3_21272, TRIUR3_03754, TRIUR3_30211, TRIUR3_34166, TRIUR3_05614, TRIUR3_00759, TRIUR3_06701,
TRIUR3_12094, TRIUR3_05958, TRIUR3_00713, TRIUR3_04677, TRIUR3_29883, TRIUR3_09872, TRIUR3_13297, TRIUR3_04452, TRIUR3_13190, TRIUR3_08605, TRIUR3_32000, TRIUR3_14352, TRIUR3_14354, TRIUR3_27622, TRIUR3_20728, TRIUR3_24391, TRIUR3_09928, TRIUR3_14443, TRIUR3_23819, TRIUR3_14293, TRIUR3_08544, TRIUR3_14919, TRIUR3_10739, TRIUR3_07465, TRIUR3_30114,
TRIUR3_06166, TRIUR3_05893, TRIUR3_19253, TRIUR3_11386, TRIUR3_07870, TRIUR3_29099, TRIUR3_33054, TRIUR3_03481, TRIUR3_10418, TRIUR3_20208, TRIUR3_23632, TRIUR3_30341, TRIUR3_31644, TRIUR3_10140, TRIUR3_15385, TRIUR3_08940, TRIUR3_35174, TRIUR3_08990, TRIUR3_32764, TRIUR3_16360, TRIUR3_34555, TRIUR3_04772, TRIUR3_17768, TRIUR3_02663, TRIUR3_23864,
TRIUR3_27648, TRIUR3_21724, TRIUR3_18949, TRIUR3_33052, TRIUR3_10307, TRIUR3_03606, TRIUR3_09130, TRIUR3_21180, TRIUR3_11058, TRIUR3_22428, TRIUR3_22327, TRIUR3_07225, TRIUR3_14917, TRIUR3_20776, TRIUR3_25011, TRIUR3_11833, TRIUR3_03234, TRIUR3_30411, TRIUR3_01235, TRIUR3_32738, TRIUR3_18829, TRIUR3_29379, TRIUR3_16580, TRIUR3_24670, TRIUR3_23976,
TRIUR3_12766, TRIUR3_22044, TRIUR3_11316, TRIUR3_17837, TRIUR3_35397, TRIUR3_18125, TRIUR3_17663, TRIUR3_32672, TRIUR3_12497, TRIUR3_31134, TRIUR3_00258, TRIUR3_14670, TRIUR3_22569, TRIUR3_29792, TRIUR3_34653, TRIUR3_28339, TRIUR3_23418, TRIUR3_27855, TRIUR3_27968, TRIUR3_16473, TRIUR3_17185, TRIUR3_18677, TRIUR3_09344, TRIUR3_13038, TRIUR3_02269,
TRIUR3_12615, TRIUR3_07921, TRIUR3_23978, TRIUR3_03861, TRIUR3_22485, TRIUR3_29793, TRIUR3_02374, TRIUR3_05781, TRIUR3_14538, TRIUR3_11237, TRIUR3_12180, TRIUR3_25763, TRIUR3_17534, TRIUR3_17666, TRIUR3_28198, TRIUR3_25020, TRIUR3_14295, TRIUR3_31304, TRIUR3_22372, TRIUR3_07310, TRIUR3_04176, TRIUR3_07756, TRIUR3_29469, TRIUR3_20329, TRIUR3_02078,
TRIUR3_24839, TRIUR3_07584, TRIUR3_10214, TRIUR3_07830, EPlTURG00000000844, TRIUR3_00819, TRIUR3_18976, TRIUR3_27123, TRIUR3_04659, TRIUR3_21788, TRIUR3_00949, EPlTURG00000001477, TRIUR3_16897, TRIUR3_34376, TRIUR3_27379, TRIUR3_08563, TRIUR3_08123, TRIUR3_31167, TRIUR3_25128, TRIUR3_01469, TRIUR3_09725, TRIUR3_13799, TRIUR3_20263, TRIUR3_14591, TRIUR3_04975,
TRIUR3_05343, TRIUR3_15179, TRIUR3_32230, TRIUR3_33441, TRIUR3_01331, EPlTURG00000000777, TRIUR3_34776, TRIUR3_33142, TRIUR3_20822, TRIUR3_20453, TRIUR3_08315, TRIUR3_25500, TRIUR3_24355, TRIUR3_00303, TRIUR3_23839, TRIUR3_33891, TRIUR3_02468, TRIUR3_01085, TRIUR3_07573, TRIUR3_03256, TRIUR3_31454, TRIUR3_20799, TRIUR3_05804, TRIUR3_18012, TRIUR3_32654,
TRIUR3_12355, TRIUR3_24441, TRIUR3_22648, TRIUR3_09683, TRIUR3_20036, TRIUR3_05436, TRIUR3_26929, TRIUR3_00718, TRIUR3_32567, TRIUR3_34297, TRIUR3_08267, EPlTURG00000001024, TRIUR3_16225, TRIUR3_07432, TRIUR3_02189, TRIUR3_22333, TRIUR3_28244, TRIUR3_25406, TRIUR3_22653, TRIUR3_04153, TRIUR3_16950, TRIUR3_18505, TRIUR3_34742, TRIUR3_09560, TRIUR3_02168,
TRIUR3_10296, TRIUR3_18285, TRIUR3_28959, TRIUR3_11105, TRIUR3_19153, TRIUR3_09174, TRIUR3_23821, TRIUR3_14298, TRIUR3_24460, TRIUR3_12599, TRIUR3_30615, TRIUR3_30346, TRIUR3_23379, TRIUR3_23684, TRIUR3_05967, TRIUR3_08289, TRIUR3_16743, TRIUR3_34116, TRIUR3_03808, TRIUR3_06522, TRIUR3_21422, TRIUR3_14859, TRIUR3_06523, TRIUR3_03111, TRIUR3_22011,
EPlTURG00000001190, TRIUR3_13296, TRIUR3_16379, TRIUR3_05174, TRIUR3_30475, TRIUR3_27074, TRIUR3_11664, TRIUR3_09652, TRIUR3_12032, TRIUR3_00697, TRIUR3_06232, TRIUR3_12494, TRIUR3_20369, TRIUR3_26194, TRIUR3_23739, TRIUR3_29142, TRIUR3_30098, TRIUR3_21309, TRIUR3_07843, TRIUR3_14466, TRIUR3_18109, TRIUR3_04426, TRIUR3_14548, TRIUR3_22315, TRIUR3_23817,
TRIUR3_24248, TRIUR3_14065, TRIUR3_17830, TRIUR3_01836, TRIUR3_01441, TRIUR3_05261, TRIUR3_32941, TRIUR3_01429, TRIUR3_16091, TRIUR3_01674, TRIUR3_02639, TRIUR3_01935, TRIUR3_04069, TRIUR3_32797, TRIUR3_11763, TRIUR3_01137, TRIUR3_10064, TRIUR3_12289, TRIUR3_26607, TRIUR3_23714, TRIUR3_11151, TRIUR3_18827, TRIUR3_31283, TRIUR3_32542, TRIUR3_24957,
TRIUR3_12874, TRIUR3_14411, TRIUR3_13490, TRIUR3_14997, TRIUR3_29794, TRIUR3_12930, TRIUR3_18344, TRIUR3_26230, TRIUR3_04802, TRIUR3_15303, TRIUR3_08178, TRIUR3_16621, TRIUR3_17999, TRIUR3_00898, TRIUR3_25232, TRIUR3_29807, TRIUR3_30676, TRIUR3_17096, TRIUR3_32468, TRIUR3_34018, TRIUR3_18021, TRIUR3_21774, TRIUR3_24563, TRIUR3_12873, TRIUR3_13896,
TRIUR3_25784, EPlTURG00000001146, TRIUR3_10427, TRIUR3_34169, TRIUR3_04267, TRIUR3_27299, TRIUR3_15152, TRIUR3_19525, TRIUR3_26264, TRIUR3_35074, TRIUR3_09474, TRIUR3_17847, TRIUR3_21589, TRIUR3_35346, TRIUR3_35079, TRIUR3_23504, TRIUR3_05688, TRIUR3_19035, TRIUR3_31580, TRIUR3_24477, TRIUR3_09203, TRIUR3_22710, TRIUR3_22408, TRIUR3_16844, TRIUR3_21081,
TRIUR3_01973, TRIUR3_21210, TRIUR3_27775, TRIUR3_12231, TRIUR3_00505, TRIUR3_05474, TRIUR3_17616, TRIUR3_02944, TRIUR3_09529, TRIUR3_14888, TRIUR3_13699, TRIUR3_29625, TRIUR3_06062, TRIUR3_20988, TRIUR3_02289, TRIUR3_33940, TRIUR3_02742, TRIUR3_34721, TRIUR3_21575, TRIUR3_32404, TRIUR3_11984, TRIUR3_31337, TRIUR3_21471, TRIUR3_20602, TRIUR3_22281,
TRIUR3_32622, TRIUR3_03969, TRIUR3_17264, TRIUR3_14970, TRIUR3_01553, TRIUR3_11382, EPlTURG00000000042, TRIUR3_01326, TRIUR3_24608, EPlTURG00000000680, TRIUR3_05786, TRIUR3_16789, EPlTURG00000001279, TRIUR3_06856, TRIUR3_01047, TRIUR3_29687, TRIUR3_32638, TRIUR3_32902, TRIUR3_26670, TRIUR3_28886, TRIUR3_24560, TRIUR3_21748, TRIUR3_24600, TRIUR3_28851, TRIUR3_09386,
TRIUR3_13320, TRIUR3_16107, TRIUR3_08786, TRIUR3_27768, TRIUR3_17543, TRIUR3_11892, TRIUR3_32151, TRIUR3_32338
